ENG
Organism: Homo sapiens
Evidence: text mining, prediction, high-throughput screens or automatic expansion of pathway diagrams; not curated as such by hand
Identifier: P17813
Protein name: Endoglin

Text-mined or predicted regulation:
- NR1H3 (Oxysterols receptor LXR-alpha) induces transcription of ENG [ExTRI, GEREDB; PMID 18276933]
- SSRP1 (FACT complex subunit SSRP1) induces transcription of ENG [ExTRI; PMID 11432852]
- ZNF263 (Zinc finger protein 263) regulates transcription of ENG [PAZAR, DoRothEA confidence D; PMID 19887448]
- Transcription factors without a cited paper, each regulates transcription of ENG: ADNP, ESR2, KLF13, SETDB1, ZHX1 [ReMap, DoRothEA confidence D]; CEBPA, CTCF, ESR1, FOS, HNF4A, SPI1, STAT1 [PAZAR, DoRothEA confidence D]; ETS1 [ARACNe-GTEx, RegNetwork, TRED, DoRothEA confidence D]; GATA2 [ARACNe-GTEx, PAZAR, DoRothEA confidence D]; NFKB1, TFAP2A [RegNetwork, TRED, DoRothEA confidence D]; TFAP2C [HOCOMOCO, PAZAR, DoRothEA confidence C]